Organism: Davidia involucrata
Source: MapMan bin assignment (PLAZA 5.0)

Receptor complex (6):
Dinv25535 Dinv42416 Dinv20954 Dinv20411 Dinv20989 Dinv34424

MapMan bin: Phytohormone action > jasmonic acid > perception and signal transduction
Identifier: 11.7.2
Parent bin: Phytohormone action > jasmonic acid
Child terms with annotated genes: Phytohormone action > jasmonic acid > perception and signal transduction > receptor complex (6)
